Ligand: DNAJB11
Organism: Macaca mulatta

Receptors in cell-cell communication lists:
PRTG: listed by ConnectomeDB2025; inferred from the human pair; PMID 20335479